Organism: Mus musculus (translated from human by orthology)

Regulation collected from pathway and interaction resources:
Comp (Cartilage oligomeric matrix protein) activates [this gene product] [Cellinker, Wang; PMID 20019333]
Csk (Tyrosine-protein kinase CSK) activates [this gene product] [Adhesome; PMID 10592173]
Lama1 (Laminin subunit alpha-1) activates [this gene product] [CellTalkDB, Fantom5, HPMR, Ramilowski2015, STRING, Wang, connectomeDB2020, iTALK; PMID 11278916]
Lama2 (Laminin subunit alpha-2) activates [this gene product] [CellTalkDB, Fantom5, HPMR, Ramilowski2015, STRING, Wang, connectomeDB2020, iTALK; PMID 11278916]
Lamb1 (Laminin subunit beta-1) activates [this gene product] [CellTalkDB, Fantom5, STRING, Wang, iTALK; PMID 32196115]
Lamc1 activates [this gene product] [CellTalkDB, Fantom5, STRING, Wang, iTALK; PMID 32196115]
Tnc (Tenascin) activates [this gene product] [CellTalkDB, Cellinker, Fantom5, Ramilowski2015, STRING, Wang, connectomeDB2020, iTALK; PMID 14715956]
Signalling regulators without a cited paper, each inhibits [this gene product]: Cbl [Wang]
Signalling regulators without a cited paper, each activates [this gene product]: Chad, Col11a1, Col1a1, Col1a2, Col2a1, Col3a1, Col4a1, Col4a2, Col4a4, Col4a6, Col5a1, Col5a2, Col5a3, Col6a1, Col6a2, Col6a3, Col6a6, Fn1, Ibsp, Lama4, Lama5, Lamb2, Lamb3, Lamc2, Lamc3, Reln, Spp1, Thbs1, Thbs2, Thbs3, Thbs4, Tnn, Tnr, Vtn, Vwf [Wang]; Dusp18 [Fantom5, HPMR, Wang, iTALK]
Ar (Androgen receptor) regulates transcription of [this gene product] [HTRIdb; PMID 20610535]
E2f4 (Transcription factor E2F4) regulates transcription of [this gene product] [HTRIdb; PMID 17531812]
Myc (Myc proto-oncogene protein) represses transcription of [this gene product] [SIGNOR; PMID 14525975]
Myod1 (Myoblast determination protein 1) induces transcription of [this gene product] [SIGNOR; PMID 8798472]
Myog (Myogenin) induces transcription of [this gene product] [SIGNOR; PMID 8798472]
Binding partners, no direction known: Fhl2 [Adhesome, DIP, HINT, HPRD, InnateDB, Lit-BM-17, SPIKE, Wang; PMID 10906324, 15117962, 16713569]; Fhl3 [HPRD, Lit-BM-17; PMID 15117962]; Itgb1 [Adhesome, Wang; PMID 11278916]

Target: Itga7
Identifier: G3X9Q1